Pathway: Bacterial secretion system - Emergencia timonensis
KEGG pathway etm03070
Organism: Emergencia timonensis (Prokaryotes > Bacteria > Clostridia > Emergencia)
Projected from a reference pathway through KEGG orthologs, so not all of it need apply to this organism.
Class: Environmental Information Processing > Membrane transport

Gram-negative bacteria secrete a wide range of proteins whose functions include biogenesis of organelles, such as pilli and flagella, nutrient acquisition, virulence, and efflux of drugs and other toxins. Six distinct secretion systems have been shown to mediate protein export through the inner and outer membranes of Gram-negative bacteria. These pathways are highly conserved throughout the Gram-negative bacterial species. In Gram-positive bacteria, secreted proteins are commonly translocated across the single membrane by the Sec pathway or the two-arginine (Tat) pathway.

Genes:
* CE91St48_15150: hypothetical protein [K02456]
* CE91St48_15160: hypothetical protein [K02456]
* CE91St48_20000: protein translocase subunit SecDF [K12257]
* CE91St48_38170: hypothetical protein [K03073]
* secG (CE91St48_20750): preprotein translocase subunit SecG [K03075]
* secY (CE91St48_37340): protein translocase subunit SecY [K03076]
* CE91St48_20010: hypothetical protein [K03210]
* CE91St48_20610: hypothetical protein [K03070; EC 7.4.2.8]
* secA1 (CE91St48_38910): protein translocase subunit SecA 1 [K03070; EC 7.4.2.8]
* CE91St48_21460: hypothetical protein [K03110]
* ffh (CE91St48_15510): signal recognition particle protein [K03106; EC 3.6.5.4]
